Proline biosynthesis in Arachnia propionica F0230a

Genome GCF_000277715.1 (Actinomycetota); 3 of 4 orthologous groups present.

- ProB, Glutamate 5-kinase (COG0263; EC 2.7.2.11): HMPREF9154_RS08775 (WP_014846831.1, 355 aa)
- ProA, Gamma-glutamyl phosphate reductase (COG0014; EC 1.2.1.41): HMPREF9154_RS08770 (WP_041696476.1, 413 aa)
- ProC, Pyrroline-5-carboxylate reductase (COG0345; EC 1.5.1.2): HMPREF9154_RS02095 (WP_014845561.1, 260 aa)
Not found in this genome: OCDMu (COG2423)
